Pathway: Phosphonate and phosphinate metabolism - Vibrio cholerae O1 O395
KEGG pathway vcr00440
Organism: Vibrio cholerae O1 O395 (Prokaryotes > Bacteria > other Gammaproteobacteria > Vibrio)
The steps and any description are KEGG's general ones. This genome's genes are matched to them by orthology.
Class: Metabolism > Metabolism of other amino acids

Natural products containing carbon-phosphorous bonds, so-called C-P compounds, are derivatives of phosphonate and phosphinate with substitution of alkyl group for hydrogen of phosphorus-hydrogen bonds. C-P compounds have been found in many organisms, but only protists and bacteria, mostly Actinobacteria, have biosynthetic capacity. A common reaction in the biosynthetic pathway is C-P bond forming reaction from phosphoenolpyruvate (PEP) to phosphonopyruvate (PnPy) catalyzed by PEP phosphomutase. 2-Aminoethylphosphonate (AEP) is the most abundant C-P compound in the natural world. AEP derivatives include phosphonoprotein, phosphonoglycan, and phosphonolipid. Other known C-P compounds are bioactive substances used in medicine (antibiotics) and agriculture (herbicide) such as fosfomycin, FR-33289, rhizocticin, and bialaphos.

Reactions:
- Phosphonoacetaldehyde => Acetaldehyde. Phosphonoacetaldehyde + H2O <=> Acetaldehyde + Orthophosphate (R00747, EC 3.11.1.1). Catalysed by phosphonoacetaldehyde hydrolase: phnX (VC395_A0709).
- Demethylphosphinothricin => N-Acetyldemethylphosphinothricin. Demethylphosphinothricin + Acetyl-CoA <=> N-Acetyldemethylphosphinothricin + CoA (R08871, EC 2.3.1.183). Catalysed by phosphinothricin acetyltransferase: VC395_A0337.
- L-Phosphinothricin => N-Acetylphosphinothricin. Acetyl-CoA + L-Phosphinothricin <=> CoA + N-Acetylphosphinothricin (R08938, EC 2.3.1.183). Catalysed by phosphinothricin acetyltransferase: VC395_A0337.
- 2-Aminoethylphosphonate => Phosphonoacetaldehyde. 2-Aminoethylphosphonate + Pyruvate <=> Phosphonoacetaldehyde + L-Alanine (R04152, EC 2.6.1.37). Catalysed by 2-aminoethylphosphonate-pyruvate transaminase: phnW (VC395_A0711).
- (1R)-(2-Amino-1-hydroxyethyl)phosphonate => Phosphonoacetaldehyde. (1R)-(2-Amino-1-hydroxyethyl)phosphonate <=> Phosphonoacetaldehyde + Ammonia (R13195, EC 4.3.1.33). Catalysed by (R)-1-hydroxy-2-aminoethylphosphonate ammonia-lyase: VC395_A0710.
